Nitrogen metabolism - Rhodococcus gordoniae
KEGG pathway rgor00910
Organism: Rhodococcus gordoniae (Prokaryotes > Bacteria > Actinomycetota > Rhodococcus)
The steps and any description are KEGG's general ones. This genome's genes are matched to them by orthology.
Class: Metabolism > Energy metabolism

[Dissimilatory nitrate reduction, nitrate => ammonia (module M00530, complete in this genome)]
(1) Nitrate => Nitrite. Nitrite + Acceptor + H2O <=> Nitrate + Reduced acceptor (R00798, EC 1.7.99.-). Catalysed by nitrate reductase / nitrite oxidoreductase, alpha subunit: NMQ04_08740; nitrate reductase / nitrite oxidoreductase, beta subunit: narH (NMQ04_08745); nitrate reductase gamma subunit: narI (NMQ04_08755). Alternatively: Nitrate + Hydroquinone <=> Nitrite + Quinone + H2O (R09497, EC 1.7.5.1). Catalysed by nitrate reductase / nitrite oxidoreductase, alpha subunit: NMQ04_08740; nitrate reductase / nitrite oxidoreductase, beta subunit: narH; nitrate reductase gamma subunit: narI.
(2) Nitrite => Ammonia. Ammonia + 3 NAD+ + 2 H2O <=> Nitrite + 3 NADH + 3 H+ (R00787, EC 1.7.1.15). Catalysed by nitrite reductase (NADH) large subunit: nirB (NMQ04_14225); nitrite reductase (NADH) small subunit: nirD (NMQ04_14220).

[Further reactions]
Ammonia => L-Glutamine. ATP + L-Glutamate + Ammonia <=> ADP + Orthophosphate + L-Glutamine (R00253, EC 6.3.1.2). Catalysed by glutamine synthetase: glnA (NMQ04_12945), glnA (NMQ04_12970), NMQ04_21415, NMQ04_22435.
L-Glutamate <=> Ammonia. L-Glutamate + NAD+ + H2O <=> 2-Oxoglutarate + Ammonia + NADH + H+ (R00243, EC 1.4.1.2, 1.4.1.3). Catalysed by glutamate dehydrogenase (NAD(P)+): NMQ04_06620; glutamate dehydrogenase: NMQ04_07905.
L-Glutamate <=> Ammonia. L-Glutamate + NADP+ + H2O <=> 2-Oxoglutarate + Ammonia + NADPH + H+ (R00248, EC 1.4.1.13, 1.4.1.3, 1.4.1.4). Catalysed by glutamate dehydrogenase (NAD(P)+): NMQ04_06620; glutamate dehydrogenase (NADP+): gdhA (NMQ04_07840); glutamate synthase (NADPH) large chain: gltB (NMQ04_00355); glutamate synthase (NADPH) small chain: NMQ04_00360.
L-Glutamine => L-Glutamate. 2 L-Glutamate + NADP+ <=> L-Glutamine + 2-Oxoglutarate + NADPH + H+ (R00114, EC 1.4.1.13). Catalysed by glutamate synthase (NADPH) large chain: gltB; glutamate synthase (NADPH) small chain: NMQ04_00360.
CO2 => HCO3-. HCO3- + H+ <=> CO2 + H2O (R10092, EC 4.2.1.1). Catalysed by carbonic anhydrase: NMQ04_02315.
2-Nitropropane => Nitrite. Ethylnitronate + Oxygen + Reduced FMN <=> Acetaldehyde + Nitrite + FMN + H2O (R00025, EC 1.13.12.16). Catalysed by nitronate monooxygenase: NMQ04_10440, NMQ04_13405.
Formamide => Ammonia + Formate. Formamide + H2O <=> Formate + Ammonia (R00524, EC 3.5.1.49). Catalysed by formamidase: NMQ04_05505.

[Other genes on the map]
NMQ04_08735: MFS transporter [K02575]
NMQ04_14230: NarK/NasA family nitrate transporter [K02575]

[Modules complete in this genome]
Dissimilatory nitrate reduction, nitrate => ammonia (M00530)
